# Coenzyme metabolism > thiamine pyrophosphate biosynthesis > bifunctional hydroxymethylpyrimidine kinase and thiamine-phosphate diphosphorylase (Th1)

Organism: Zea mays
Source: MapMan bin assignment (MapMan store resource 537)

Genes assigned to this bin (2):
- LOC103630929 (probable thiamine biosynthetic bifunctional enzyme, chloroplastic)
- LOC732816 (phosphomethylpyrimidine kinase/thiamin-phosphate pyrophosphorylase)

Identifier: 7.2.3
Parent bin: Coenzyme metabolism > thiamine pyrophosphate biosynthesis
